Clusters of the STRING functional association network
Organism: Cynara cardunculus var. scolymus

De novo IMP biosynthetic process: Ccrd_020992, Ccrd_014472, Ccrd_010532, Ccrd_018555, Ccrd_016222
Purine biosynthesis, and AMP deaminase: Ccrd_007896, Ccrd_011693, Ccrd_018384, PURA, Ccrd_025563, Ccrd_015735
Glycine metabolic process, and Tetrahydrofolate interconversion: Ccrd_008899, Ccrd_007813, Ccrd_006555, Ccrd_005968, Ccrd_003472, Ccrd_002701, Ccrd_023169, Ccrd_020341, Ccrd_019328, Ccrd_018397, Ccrd_013420, Ccrd_013159, Ccrd_010557, Ccrd_005586, Ccrd_004458, Ccrd_005233, Ccrd_022954, Ccrd_012177, Ccrd_010033, Ccrd_005567, Ccrd_002438, Ccrd_019934, Ccrd_013150, Ccrd_012245
Mixed, incl. Glycine metabolic process, and YgfZ/GcvT: Ccrd_008899, Ccrd_007813, Ccrd_006555, Ccrd_005968, Ccrd_002701, Ccrd_020341, Ccrd_019328, Ccrd_018397, Ccrd_013159, Ccrd_010557, Ccrd_005586, Ccrd_004458, Ccrd_005233, Ccrd_010033, Ccrd_005567, Ccrd_002438, Ccrd_019934, Ccrd_013150, Ccrd_012245
Glycine catabolic process, and Tetrahydrofolate interconversion: Ccrd_008899, Ccrd_007813, Ccrd_006555, Ccrd_002701, Ccrd_019328, Ccrd_018397, Ccrd_013159, Ccrd_010557, Ccrd_005586, Ccrd_005233, Ccrd_005567, Ccrd_019934, Ccrd_013150, Ccrd_012245
Glycine catabolic process: Ccrd_006555, Ccrd_002701, Ccrd_013159, Ccrd_010557, Ccrd_012245
YgfZ/GcvT conserved site, and Tetrahydrofolate dehydrogenase/cyclohydrolase, conserved site: Ccrd_008899, Ccrd_019328, Ccrd_005233, Ccrd_005567, Ccrd_019934
Mixed, incl. YgfZ/GcvT, and At4g14100-like: Ccrd_005968, Ccrd_020341, Ccrd_004458, Ccrd_010033, Ccrd_002438
L-serine biosynthetic process, and Glycine biosynthetic process: Ccrd_008294, Ccrd_004642, Ccrd_015191, Ccrd_013282, Ccrd_012454, Ccrd_010804, Ccrd_012027
GTP cyclohydrolase I, C-terminal/NADPH-dependent 7-cyano-7-deazaguanine reductase, and Dihydropteroate synthase-like: Ccrd_007418, Ccrd_003726, Ccrd_001713, Ccrd_017906, Ccrd_011412
Mixed, incl. Nucleobase-containing compound kinase activity, and Purine salvage: Ccrd_025489, Ccrd_024505, Ccrd_024486, Ccrd_008917, Ccrd_007895, Ccrd_007479, Ccrd_007329, Ccrd_006856, Ccrd_006637, Ccrd_005750, Ccrd_005092, Ccrd_004228, Ccrd_003406, Ccrd_003193, Ccrd_002607, Ccrd_002241, Ccrd_001809, Ccrd_001763, Ccrd_000984, Ccrd_000654, Ccrd_023647, Ccrd_023500, Ccrd_021888, Ccrd_021440, Ccrd_021188, Ccrd_019306, Ccrd_018861, Ccrd_016656, Ccrd_015616, Ccrd_015437, Ccrd_014920, Ccrd_014724, Ccrd_014411, Ccrd_012408, Ccrd_012391, Ccrd_011903, Ccrd_011516, Ccrd_010952, Ccrd_009496, Ccrd_004734, Ccrd_013180, Ccrd_007841, Ccrd_002423, Ccrd_021214, Ccrd_019720, Ccrd_018492
Mixed, incl. Nucleobase-containing compound kinase activity, and Deoxyribonucleotide biosynthetic process: Ccrd_025489, Ccrd_024505, Ccrd_008917, Ccrd_007895, Ccrd_007479, Ccrd_007329, Ccrd_006856, Ccrd_005750, Ccrd_005092, Ccrd_004228, Ccrd_003406, Ccrd_003193, Ccrd_002607, Ccrd_002241, Ccrd_001809, Ccrd_001763, Ccrd_000654, Ccrd_023647, Ccrd_023500, Ccrd_021440, Ccrd_021188, Ccrd_019306, Ccrd_018861, Ccrd_016656, Ccrd_015437, Ccrd_014920, Ccrd_014724, Ccrd_014411, Ccrd_012408, Ccrd_012391, Ccrd_011516, Ccrd_010952, Ccrd_009496, Ccrd_004734, Ccrd_013180, Ccrd_002423, Ccrd_021214, Ccrd_019720, Ccrd_018492
Deoxyribonucleotide biosynthetic process, and Nucleobase-containing compound kinase activity: Ccrd_008917, Ccrd_007895, Ccrd_006856, Ccrd_003406, Ccrd_003193, Ccrd_002241, Ccrd_000654, Ccrd_023647, Ccrd_021440, Ccrd_021188, Ccrd_019306, Ccrd_018861, Ccrd_015437, Ccrd_012408, Ccrd_012391, Ccrd_010952, Ccrd_004734, Ccrd_013180, Ccrd_002423, Ccrd_019720
Deoxyribonucleotide biosynthetic process, and DNA synthesis: Ccrd_008917, Ccrd_007895, Ccrd_000654, Ccrd_023647, Ccrd_019306, Ccrd_018861, Ccrd_012408, Ccrd_012391, Ccrd_010952, Ccrd_004734, Ccrd_019720
Deoxyribose phosphate biosynthetic process, and DNA synthesis: Ccrd_023647, Ccrd_018861, Ccrd_012408, Ccrd_010952, Ccrd_004734, Ccrd_019720
Mixed, incl. AAA domain, and dTTP diphosphatase activity: Ccrd_003193, Ccrd_002241, Ccrd_021440, Ccrd_021188, Ccrd_015437, Ccrd_013180, Ccrd_002423
Nucleoside monophosphate phosphorylation, and Purine salvage: Ccrd_025489, Ccrd_024505, Ccrd_007479, Ccrd_007329, Ccrd_005750, Ccrd_005092, Ccrd_004228, Ccrd_002607, Ccrd_001809, Ccrd_001763, Ccrd_023500, Ccrd_016656, Ccrd_014920, Ccrd_014724, Ccrd_014411, Ccrd_011516, Ccrd_009496, Ccrd_021214, Ccrd_018492
Adenylate kinase activity, and Purine salvage: Ccrd_025489, Ccrd_024505, Ccrd_007479, Ccrd_005092, Ccrd_004228, Ccrd_001809, Ccrd_023500, Ccrd_016656, Ccrd_014920, Ccrd_014724, Ccrd_014411, Ccrd_009496
Adenylate kinase activity, and AMP deaminase: Ccrd_025489, Ccrd_005092, Ccrd_001809, Ccrd_023500, Ccrd_014724
Guanylate kinase, and Purine nucleobase salvage: Ccrd_024505, Ccrd_016656, Ccrd_014920, Ccrd_014411, Ccrd_009496
Pyrimidine metabolism: Ccrd_007329, Ccrd_005750, Ccrd_002607, Ccrd_001763, Ccrd_011516, Ccrd_021214, Ccrd_018492
AMP salvage, and Adenosine deaminase: Ccrd_024486, Ccrd_000984, Ccrd_021888, Ccrd_015616, Ccrd_011903, Ccrd_007841
Mixed, incl. De novo UMP biosynthetic process, and Permease family: Ccrd_024388, Ccrd_024872, Ccrd_024550, Ccrd_008762, Ccrd_008282, Ccrd_004859, Ccrd_004861, Ccrd_001467, Ccrd_001202, Ccrd_022392, Ccrd_021223, Ccrd_020912, Ccrd_018577, Ccrd_017115, Ccrd_016051, Ccrd_015333, Ccrd_015337, Ccrd_014156, Ccrd_014157, Ccrd_012974, Ccrd_012332, Ccrd_012014, Ccrd_011198, Ccrd_024072, Ccrd_025573, Ccrd_007282, Ccrd_006072, Ccrd_005140, Ccrd_000463, Ccrd_023626, Ccrd_019370, Ccrd_013500, Ccrd_012202, Ccrd_008465, Ccrd_002699, Ccrd_022866, Ccrd_019247, Ccrd_018539
De novo UMP biosynthetic process, and Permease family: Ccrd_024388, Ccrd_024872, Ccrd_024550, Ccrd_008282, Ccrd_004859, Ccrd_004861, Ccrd_001467, Ccrd_001202, Ccrd_022392, Ccrd_021223, Ccrd_020912, Ccrd_018577, Ccrd_017115, Ccrd_016051, Ccrd_015333, Ccrd_015337, Ccrd_014156, Ccrd_012974, Ccrd_012332, Ccrd_011198, Ccrd_024072, Ccrd_025573, Ccrd_006072, Ccrd_005140, Ccrd_000463, Ccrd_019370, Ccrd_008465, Ccrd_002699, Ccrd_022866, Ccrd_019247, Ccrd_018539
De novo UMP biosynthetic process, and cytochrome-b5 reductase activity, acting on NAD(P)H: Ccrd_024388, Ccrd_024872, Ccrd_024550, Ccrd_008282, Ccrd_001467, Ccrd_001202, Ccrd_022392, Ccrd_021223, Ccrd_020912, Ccrd_018577, Ccrd_017115, Ccrd_016051, Ccrd_014156, Ccrd_012974, Ccrd_012332, Ccrd_011198, Ccrd_024072, Ccrd_025573, Ccrd_006072, Ccrd_005140, Ccrd_000463, Ccrd_019370, Ccrd_008465, Ccrd_002699, Ccrd_019247, Ccrd_018539
De novo UMP biosynthetic process, and cytochrome-b5 reductase activity, acting on NAD(P)H: Ccrd_024388, Ccrd_024872, Ccrd_008282, Ccrd_001467, Ccrd_001202, Ccrd_021223, Ccrd_020912, Ccrd_018577, Ccrd_017115, Ccrd_014156, Ccrd_011198, Ccrd_024072, Ccrd_025573, Ccrd_006072, Ccrd_005140, Ccrd_000463, Ccrd_019370, Ccrd_008465, Ccrd_002699, Ccrd_019247, Ccrd_018539
De novo UMP biosynthetic process, and Thioredoxin-like ferredoxin: Ccrd_024388, Ccrd_008282, Ccrd_001467, Ccrd_001202, Ccrd_021223, Ccrd_020912, Ccrd_018577, Ccrd_014156, Ccrd_011198, Ccrd_025573, Ccrd_006072, Ccrd_005140, Ccrd_000463, Ccrd_019370, Ccrd_008465, Ccrd_018539
De novo UMP biosynthetic process, and Thymine catabolic process: Ccrd_024388, Ccrd_001467, Ccrd_001202, Ccrd_021223, Ccrd_020912, Ccrd_014156, Ccrd_011198, Ccrd_025573, Ccrd_006072, Ccrd_000463, Ccrd_008465
De novo UMP biosynthetic process: Ccrd_001467, Ccrd_001202, Ccrd_020912, Ccrd_014156, Ccrd_011198, Ccrd_000463
Urate catabolic process, and [2Fe-2S]-binding: Ccrd_008762, Ccrd_014157, Ccrd_012014, Ccrd_013500, Ccrd_012202
acetyl-CoA biosynthetic process from pyruvate, and Dihydrolipoyl dehydrogenase complex: Ccrd_026475, Ccrd_025226, Ccrd_008622, Ccrd_008356, Ccrd_005076, Ccrd_003152, Ccrd_002205, Ccrd_002206, Ccrd_000872, Ccrd_023112, Ccrd_022133, Ccrd_022134, Ccrd_022027, Ccrd_021221, Ccrd_020018, Ccrd_017574, Ccrd_015879, Ccrd_014178, Ccrd_012369, Ccrd_012244, Ccrd_024619, Ccrd_009021, Ccrd_008039, Ccrd_005023, Ccrd_004169, Ccrd_001825, Ccrd_000465, Ccrd_001511, Ccrd_000515, Ccrd_022003, Ccrd_022016, Ccrd_016403, Ccrd_016312, Ccrd_015960, Ccrd_013251, Ccrd_025172, Ccrd_002852, Ccrd_001994, Ccrd_000019, Ccrd_020087, Ccrd_019427, Ccrd_019287, Ccrd_009923
acetyl-CoA biosynthetic process from pyruvate, and Dihydrolipoyl dehydrogenase complex: Ccrd_026475, Ccrd_025226, Ccrd_008622, Ccrd_008356, Ccrd_003152, Ccrd_002205, Ccrd_002206, Ccrd_000872, Ccrd_023112, Ccrd_022133, Ccrd_022134, Ccrd_022027, Ccrd_021221, Ccrd_020018, Ccrd_017574, Ccrd_015879, Ccrd_014178, Ccrd_012244, Ccrd_024619, Ccrd_009021, Ccrd_008039, Ccrd_005023, Ccrd_004169, Ccrd_001825, Ccrd_001511, Ccrd_000515, Ccrd_022003, Ccrd_022016, Ccrd_016312, Ccrd_013251, Ccrd_025172, Ccrd_002852, Ccrd_001994, Ccrd_000019, Ccrd_020087, Ccrd_019427, Ccrd_019287, Ccrd_009923
Oxidoreductase activity, acting on the aldehyde or oxo group of donors, disulfide as acceptor, and 2-oxoacid dehydrogenase acyltransferase, catalytic domain: Ccrd_026475, Ccrd_025226, Ccrd_008622, Ccrd_008356, Ccrd_003152, Ccrd_002206, Ccrd_023112, Ccrd_022133, Ccrd_022134, Ccrd_022027, Ccrd_021221, Ccrd_017574, Ccrd_015879, Ccrd_014178, Ccrd_012244, Ccrd_009021, Ccrd_008039, Ccrd_005023, Ccrd_004169, Ccrd_001825, Ccrd_001511, Ccrd_000515, Ccrd_022003, Ccrd_016312, Ccrd_013251, Ccrd_025172, Ccrd_002852, Ccrd_001994, Ccrd_000019, Ccrd_020087, Ccrd_019427, Ccrd_009923
Signaling by Retinoic Acid, and Dihydrolipoyl dehydrogenase complex: Ccrd_026475, Ccrd_025226, Ccrd_008622, Ccrd_008356, Ccrd_003152, Ccrd_002206, Ccrd_023112, Ccrd_022133, Ccrd_021221, Ccrd_015879, Ccrd_014178, Ccrd_012244, Ccrd_009021, Ccrd_008039, Ccrd_005023, Ccrd_004169, Ccrd_001825, Ccrd_001511, Ccrd_000515, Ccrd_016312, Ccrd_013251, Ccrd_002852, Ccrd_001994, Ccrd_000019, Ccrd_020087, Ccrd_019427, Ccrd_009923
Signaling by Retinoic Acid, and Mitochondrial tricarboxylic acid cycle enzyme complex: Ccrd_026475, Ccrd_025226, Ccrd_008622, Ccrd_003152, Ccrd_023112, Ccrd_021221, Ccrd_015879, Ccrd_014178, Ccrd_009021, Ccrd_008039, Ccrd_001825, Ccrd_001511, Ccrd_000515, Ccrd_016312, Ccrd_013251, Ccrd_002852, Ccrd_001994, Ccrd_000019
Signaling by Retinoic Acid: Ccrd_025226, Ccrd_008622, Ccrd_003152, Ccrd_015879, Ccrd_014178, Ccrd_009021, Ccrd_008039, Ccrd_001825, Ccrd_000515, Ccrd_016312, Ccrd_001994, Ccrd_000019
Signaling by Retinoic Acid: Ccrd_025226, Ccrd_008622, Ccrd_009021, Ccrd_008039, Ccrd_001825, Ccrd_000515, Ccrd_016312
Mitochondrial tricarboxylic acid cycle enzyme complex, and Lipoic acid binding: Ccrd_026475, Ccrd_023112, Ccrd_021221, Ccrd_013251, Ccrd_002852
Oxoglutarate dehydrogenase complex, and Lipoic acid binding: Ccrd_008356, Ccrd_002206, Ccrd_022133, Ccrd_005023, Ccrd_019427, Ccrd_009923
Tricarboxylic acid cycle, and ATP citrate synthase activity: Ccrd_023982, Ccrd_008891, Ccrd_006845, Ccrd_006643, Ccrd_005153, Ccrd_003651, Ccrd_002290, Ccrd_002088, Ccrd_000411, Ccrd_000073, Ccrd_021986, Ccrd_021126, Ccrd_019537, Ccrd_019431, Ccrd_019266, Ccrd_018668, Ccrd_011377, Ccrd_025788, Ccrd_005628, Ccrd_001473, Ccrd_020418, Ccrd_019539, Ccrd_018871, Ccrd_016431, Ccrd_007777, Ccrd_005119, Ccrd_004847, Ccrd_023241, Ccrd_018750, Ccrd_012868, Ccrd_011287, Ccrd_010582, Ccrd_009227, Ccrd_009070
